Organism: Erigeron canadensis
Source: MapMan bin assignment (PLAZA 5.0)

Genes assigned to this bin (1):
- ECA234G4670

MapMan bin: RNA processing > RNA modification > N6-threonylcarbamoylation > KEOPS/EKC threonylcarbamoyl-AMP synthase complex > component CGI121
Identifier: 16.5.2.2.3
Parent bin: RNA processing > RNA modification > N6-threonylcarbamoylation > KEOPS/EKC threonylcarbamoyl-AMP synthase complex
